Organism: Cavia porcellus. Proteins placed by automatic annotation (unreviewed entries).

Sub-pathway: glutaryl-CoA from L-lysine
Step 1 of 6: saccharopine dehydrogenase (NAD(+), L-glutamate-forming) (EC 1.5.1.9); saccharopine dehydrogenase (NADP(+), L-lysine-forming) (EC 1.5.1.8). Genes: Aass (H0VAB2)
  L-saccharopine + NAD(+) + H2O = (S)-2-amino-6-oxohexanoate + L-glutamate + NADH + H(+) [RHEA:24520]
  L-saccharopine + NADP(+) + H2O = L-lysine + 2-oxoglutarate + NADPH + H(+) [RHEA:19373]
Step 6 of 6: dihydrolipoyllysine-residue succinyltransferase (EC 2.3.1.61). Genes: Dlst (H0VEC4), ENSCPOG00000025525.2 (A0A286Y5W8)
  N(6)-[(R)-dihydrolipoyl]-L-lysyl-[protein] + succinyl-CoA = N(6)-[(R)-S(8)-succinyldihydrolipoyl]-L-lysyl-[protein] + CoA [RHEA:15213]

Pathway: L-lysine degradation via saccharopine pathway (amino-acid degradation) in Cavia porcellus.
